Purine nucleoside salvage in Kitasatospora cheerisanensis KCTC 2395

Class: Purine metabolism. Proteins placed by automatic annotation (unreviewed entries).

Member: purine-nucleoside phosphorylase (EC 2.4.2.1). Genes: KCH_03570 (A0A066Z6S2)
  a purine D-ribonucleoside + phosphate = a purine nucleobase + alpha-D-ribose 1-phosphate [RHEA:19805]
Member: purine-nucleoside phosphorylase (EC 2.4.2.1). Genes: KCH_31410 (A0A066YUX5)
  a purine 2'-deoxy-D-ribonucleoside + phosphate = a purine nucleobase + 2-deoxy-alpha-D-ribose 1-phosphate [RHEA:36431]
